GMP biosynthesis in Tabrizicola oligotrophica

Class: Purine metabolism. Proteins placed by automatic annotation (unreviewed entries).

Sub-pathway: GMP from XMP (L-Gln route)
Step 1 of 1: GMP synthase (glutamine-hydrolyzing) (EC 6.3.5.2). Genes: guaA (G4Z14_01945, A0A6M0QNN9)
  XMP + L-glutamine + ATP + H2O = GMP + L-glutamate + AMP + diphosphate + 2 H(+) [RHEA:11680]
